One subsystem of EMBL GEMs Williamwhitmania taraxaci A7P 90m, a genome-scale metabolic model of Williamwhitmania taraxaci A7P 90m: 4 reactions and 5 genes.
The model file names no subsystems; reactions are grouped by the subsystem or pathway that their identifiers have in BiGG, VMH, KEGG or MetaCyc, so a group may be only a fragment of its pathway.

1. 2-oxoglutarate synthase (rev), EC 1.2.7.3
   2-Oxoglutarate + CoA + H+ + Oxidized ferredoxin → CO2 + Succinyl-CoA + Reduced ferredoxin  (cytosol)

2. Pyruvate carboxylase, EC 6.4.1.1
   ATP + Bicarbonate + Pyruvate → ADP + H+ + Oxaloacetate + Phosphate  (cytosol)
   Genes: WP_092435526.1 or WP_092437408.1 or (WP_092435526.1 and WP_092437444.1)

3. Pyruvate dehydrogenase (dihydrolipoamide dehydrogenase) reversible, EC 1.8.1.4
   NAD+ + Dihydrolipoamide → H+ + NADH + Lipoamide  (cytosol)
   Genes: WP_092437243.1

4. Oxoglutarate dehydrogenase (lipoamide), EC 1.2.4.2
   2-Oxoglutarate + H+ + Lipoamide ⇌ CO2 + S Succinyldihydrolipoamide  (cytosol)
   Genes: WP_092434961.1

Genes: WP_092434961.1, WP_092435526.1, WP_092437408.1, WP_092437444.1, WP_092437243.1

Subsystem: TCA cycle